Aromatic Acid Breakdown in Burkholderia ubonensis MSMB22
Subsystem of EMBL GEMs Burkholderia ubonensis MSMB22, a genome-scale metabolic model of Burkholderia ubonensis MSMB22. It holds 3 reactions and 4 genes.
The model file names no subsystems; reactions are grouped by the subsystem or pathway that their identifiers have in BiGG, VMH, KEGG or MetaCyc, so a group may be only a fragment of its pathway.

1. HPA permease (3HOXPACt2pp)
   H+ [periplasm] + 3 Hydroxyphenylacetic acid [periplasm] => H+ [cytosol] + 3 Hydroxyphenylacetic acid [cytosol]
   Genes: WP_042586134.1 or WP_045567347.1

2. HPA monooxygenase (3HPAOX), EC 1.14.14.9
   H+ + NADH + O2 + 3 Hydroxyphenylacetic acid => H2O + NAD+ + 3-4-Dihydroxyphenylacetate  (cytosol)

3. Phenylacetic acid transport via outer membrane porin (PACt1)
   Phenylacetic acid [extracellular space] <=> Phenylacetic acid [periplasm]
   Genes: WP_045566492.1 or WP_045566882.1

Genes: WP_042586134.1, WP_045567347.1, WP_045566492.1, WP_045566882.1